5-phospho-alpha-D-ribose 1-diphosphate biosynthesis in Halogeometricum rufum

Class: Metabolic intermediate biosynthesis. Proteins placed by automatic annotation (unreviewed entries).

Sub-pathway: 5-phospho-alpha-D-ribose 1-diphosphate from D-ribose 5-phosphate (route I)
Step 1 of 1: ribose-phosphate diphosphokinase (EC 2.7.6.1). Genes: prs (SAMN04487947_0385, A0A1I6G103)
  D-ribose 5-phosphate + ATP = 5-phospho-alpha-D-ribose 1-diphosphate + AMP + H(+) [RHEA:15609]
